Glycolysis in Knoellia sinensis KCTC 19936

Class: Carbohydrate degradation. Proteins placed by automatic annotation (unreviewed entries).

Sub-pathway: D-glyceraldehyde 3-phosphate and glycerone phosphate from D-glucose
Step 3 of 4: diphosphate--fructose-6-phosphate 1-phosphotransferase (EC 2.7.1.90). Genes: pfp (N802_09190, A0A0A0IZP3)
  beta-D-fructose 6-phosphate + diphosphate = beta-D-fructose 1,6-bisphosphate + phosphate + H(+) [RHEA:13613]
Step 4 of 4: fructose-bisphosphate aldolase (EC 4.1.2.13). Genes: N802_12700 (A0A0A0JDU7)
  beta-D-fructose 1,6-bisphosphate = D-glyceraldehyde 3-phosphate + dihydroxyacetone phosphate [RHEA:14729]

Sub-pathway: D-glyceraldehyde 3-phosphate from glycerone phosphate
Step 1 of 1: triose-phosphate isomerase (EC 5.3.1.1). Genes: tpiA (N802_17350, A0A0A0J731)
  D-glyceraldehyde 3-phosphate = dihydroxyacetone phosphate [RHEA:18585]

Sub-pathway: pyruvate from D-glyceraldehyde 3-phosphate
Step 2 of 5: phosphoglycerate kinase (EC 2.7.2.3). Genes: pgk (N802_17345, A0A0A0J5V0)
  (2R)-3-phosphoglycerate + ATP = (2R)-3-phospho-glyceroyl phosphate + ADP [RHEA:14801]
Step 3 of 5: phosphoglycerate mutase (2,3-diphosphoglycerate-dependent) (EC 5.4.2.11); phosphoglycerate mutase (2,3-diphosphoglycerate-independent) (EC 5.4.2.12). Genes: gpmA (N802_13465, A0A0A0JFG4)
  (2R)-2-phosphoglycerate = (2R)-3-phosphoglycerate [RHEA:15901]
Step 4 of 5: phosphopyruvate hydratase (EC 4.2.1.11). Genes: eno (N802_15555, A0A0A0J7Q6)
  (2R)-2-phosphoglycerate = phosphoenolpyruvate + H2O [RHEA:10164]
Step 5 of 5: pyruvate kinase (EC 2.7.1.40). Genes: N802_17100 (A0A0A0J5G2)
  pyruvate + ATP = phosphoenolpyruvate + ADP + H(+) [RHEA:18157]
